FAD biosynthesis in Mesobaculum littorinae

Class: Cofactor biosynthesis. Proteins placed by automatic annotation (unreviewed entries).

Sub-pathway: FAD from FMN
Step 1 of 1: FAD synthase (EC 2.7.7.2); riboflavin kinase (EC 2.7.1.26). Genes: EKE94_00045 (A0A438AKH8)
  FMN + ATP + H(+) = FAD + diphosphate [RHEA:17237]
  riboflavin + ATP = FMN + ADP + H(+) [RHEA:14357]
